Tetrahydrofolate biosynthesis in Morchella conica CCBAS932

Class: Cofactor biosynthesis. Proteins placed by automatic annotation (unreviewed entries).

Sub-pathway: 4-aminobenzoate from chorismate
Step 1 of 2: aminodeoxychorismate synthase (EC 2.6.1.85). Genes: P167DRAFT_551695 (A0A3N4L040)
  chorismate + L-glutamine = 4-amino-4-deoxychorismate + L-glutamate [RHEA:11672]

Sub-pathway: 7,8-dihydrofolate from 2-amino-4-hydroxy-6-hydroxymethyl-7,8-dihydropteridine diphosphate and 4-aminobenzoate
Step 1 of 2: dihydropteroate synthase (EC 2.5.1.15); 2-amino-4-hydroxy-6-hydroxymethyldihydropteridine diphosphokinase (EC 2.7.6.3); dihydroneopterin aldolase (EC 4.1.2.25). Genes: P167DRAFT_479653 (A0A3N4L7B0)
  (7,8-dihydropterin-6-yl)methyl diphosphate + 4-aminobenzoate = 7,8-dihydropteroate + diphosphate [RHEA:19949]
  6-hydroxymethyl-7,8-dihydropterin + ATP = (7,8-dihydropterin-6-yl)methyl diphosphate + AMP + H(+) [RHEA:11412]
  7,8-dihydroneopterin = 6-hydroxymethyl-7,8-dihydropterin + glycolaldehyde [RHEA:10540]

Not placed at a step:
Other members. Genes: P167DRAFT_329489 (A0A3N4KEF6)
